LOC104807481 targets
Tarenaya hassleriana, PlantRegMap

Product: developmental protein SEPALLATA 3-like
Method: promoter scan with the factor's binding motif, no further support

Genes with the motif in their promoter (1019):
LOC104806251, LOC104803288, LOC104815307, LOC104815002, LOC104807508, LOC104801802, LOC104825365, LOC104821005, LOC104815282, LOC104806286, LOC104827180, LOC104826293, LOC104807066, LOC104802350, LOC104826379, LOC104815267, LOC104826144, LOC104815819, LOC104827461, LOC104805957, LOC104817900, LOC104806208, LOC104821331, LOC104825476, LOC104806263,
LOC104812574, LOC104803076, LOC104827577, LOC104815420, LOC104812583, LOC104805271, LOC104815336, LOC104824726, LOC104820406, LOC104803162, LOC104817489, LOC104813223, LOC104812257, LOC104800325, LOC104817149, LOC104812651, LOC104801856, LOC104810950, LOC104808612, LOC104807806, LOC104813806, LOC104800981, LOC104817501, LOC104799986, LOC104816507,
LOC104820178, LOC104815814, LOC104802197, LOC104802580, LOC104812055, LOC104819135, LOC104825847, LOC104812620, LOC104819240, LOC104808883, LOC104804585, LOC104801061, LOC104807297, LOC104813070, LOC104816378, LOC104804260, LOC104798672, LOC104806272, LOC104803516, LOC104806326, LOC104812892, LOC104822803, LOC104812598, LOC104825385, LOC104803573,
LOC104822446, LOC104814757, LOC104799198, LOC104805192, LOC104814312, LOC104802808, LOC104814943, LOC104800849, LOC104806830, LOC104811284, LOC104814697, LOC104818879, LOC104820158, LOC104827514, LOC104822002, LOC104805028, LOC104823249, LOC104806986, LOC104823091, LOC104818779, LOC104816885, LOC104809117, LOC104821961, LOC104811537, LOC104823139,
LOC104798943, LOC104806978, LOC104800968, TRNAS-UGA, LOC104817872, LOC104827740, LOC104804317, LOC104805077, LOC104811631, LOC104805138, LOC104824947, LOC104818235, LOC104812664, LOC104805072, LOC104824597, LOC104822700, LOC104798526, LOC104811473, LOC104811314, LOC104811243, LOC104826086, LOC104825370, LOC104826355, LOC104798578, LOC104826752,
LOC104822839, LOC104809434, LOC104826322, LOC104809445, LOC104812954, LOC104824833, LOC104812562, LOC104814998, LOC104819275, LOC104817042, LOC104826157, LOC104827239, LOC104807496, LOC104808463, LOC104821382, LOC104824607, LOC104804825, LOC104813436, LOC104814017, LOC104808938, LOC104826356, LOC104817135, LOC104799076, LOC104809424, LOC104811089,
LOC104827169, LOC104810530, LOC104823053, LOC104821238, LOC104816511, LOC104806580, LOC104810865, LOC104811321, LOC104811252, LOC104817471, LOC104818970, LOC104813861, LOC104819741, LOC104820968, LOC104809555, LOC104806290, LOC104815266, LOC104808996, LOC104810450, LOC104819528, LOC104803410, LOC104825759, LOC104803505, LOC104809209, LOC104811234,
LOC104807331, LOC104800271, LOC104825524, LOC104825039, LOC104812775, LOC104822901, LOC104807970, LOC104815369, LOC104815084, LOC104810971, LOC104813411, LOC104807358, LOC104809352, LOC104820392, LOC104821819, LOC104825191, LOC104825652, LOC104798846, LOC104799259, LOC104816173, LOC104813661, LOC104816878, LOC104800609, LOC104800608, LOC104826969,
LOC104813760, LOC104808511, LOC104815731, LOC104815095, LOC104808971, LOC104822095, LOC104810422, LOC104813394, LOC104798545, LOC104819546, LOC104827505, LOC104801761, LOC104805472, LOC104818473, LOC104812546, LOC104808693, LOC104806345, LOC104809279, LOC104803237, LOC104817008, LOC104819934, LOC104821652, LOC104807569, LOC104825492, LOC104809940,
LOC104800447, LOC104799786, LOC104806141, LOC104819181, LOC104806804, LOC104819307, LOC104814565, LOC104811938, LOC104818657, LOC104799607, LOC104823969, LOC104803258, LOC104827355, LOC104816532, LOC104801814, LOC104826889, LOC104801878, LOC104826016, LOC104826651, LOC104812513, LOC104820439, LOC104817197, LOC104811492, LOC104799476, LOC104821073,
LOC104818220, LOC104815183, LOC104807587, LOC104824234, LOC104826757, LOC104812818, LOC104819957, LOC104815179, LOC104821862, LOC104814559, LOC104806189, LOC104823910, LOC104827473, LOC104819113, LOC104800219, LOC104802504, LOC104808043, LOC104824883, LOC104818656, LOC104817825, LOC104799475, LOC104826273, LOC104805550, LOC104818002, LOC104807469,
LOC104814359, LOC104804085, LOC104808185, LOC104811597, LOC104811438, LOC104819059, LOC104801723, LOC104807876, LOC104806696, LOC104813023, LOC104803477, LOC104800270, LOC104822284, LOC104805466, LOC104798461, LOC104820572, LOC104811164, LOC104827170, LOC104811233, LOC104801397, LOC104827017, LOC104812147, LOC104802600, LOC104810112, LOC104810191,
LOC104823181, LOC104798899, LOC104799295, LOC104808124, LOC104803856, LOC104813569, LOC104820930, LOC104820818, LOC104806107, LOC104817624, LOC104810500, LOC104799841, LOC104801718, LOC104823709, LOC104816228, LOC104801068, LOC104818670, LOC104825779, LOC104824822, LOC104822320, LOC104799021, LOC104799970, LOC104814530, LOC104814885, LOC104808849,
LOC104819437, LOC104800448, LOC104799930, TRNAF-GAA, LOC104817217, LOC104817521, LOC104812575, LOC104811935, LOC104805583, LOC104819138, LOC104806177, LOC104808920, LOC104810744, LOC104810380, LOC104803221, LOC104815424, LOC104807697, LOC104813114, LOC104815480, LOC104817043, LOC104802346, LOC104819467, LOC104799141, LOC104810572, LOC104821710,
LOC104813031, LOC104817266, LOC104808541, LOC104813506, LOC104806723, LOC104800966, LOC104805890, LOC104801695, LOC104818660, LOC104824561, LOC104812527, LOC104814321, LOC104817791, LOC104798656, LOC104801239, LOC104811888, LOC104814568, LOC104826865, LOC104821307, LOC104813633, LOC104820759, LOC104804439, LOC104811306, LOC104818774, LOC104803363,
LOC104823093, LOC104824891, LOC104820464, LOC104805874, LOC104823084, LOC104799537, LOC104801883, LOC104816679, LOC104819166, LOC104799002, LOC104823092, LOC104804586, LOC104808653, LOC104806670, LOC104801475, LOC104800340, LOC104826017, LOC104810435, LOC104800096, LOC104823489, LOC104799848, LOC104810757, LOC104807031, LOC104821682, LOC104815746,
LOC104806493, LOC104823188, LOC104802097, LOC104818049, LOC104819355, LOC104803758, LOC104824627, LOC104819290, LOC104811995, LOC104824236, LOC104800193, LOC104801843, LOC104814046, LOC104814251, LOC104825692, LOC104823575, LOC104804117, LOC104802987, LOC104800629, LOC104827221, LOC104813817, LOC104821844, TRNAL-CAA, LOC104800538, LOC104820990,
LOC104816842, LOC104807857, LOC104815500, LOC104803080, LOC104820776, LOC104805795, TRNAL-AAG, LOC104810819, LOC104824132, LOC104799086, LOC104817452, LOC104819730, LOC104815828, LOC104820345, LOC104803248, LOC104823945, LOC104815426, LOC104820842, LOC104818663, LOC104810114, LOC104809005, LOC104818639, LOC104819667, LOC104803898, LOC104801131,
LOC104808687, LOC104814302, LOC104806557, LOC104814378, LOC104806455, LOC104799847, LOC104811467, LOC104798797, LOC104806769, LOC104801451, LOC104803134, LOC104801561, LOC104822491, LOC104807637, LOC104824797, LOC104820269, LOC104821827, LOC104825486, LOC104799495, LOC104804729, LOC104814695, LOC104821927, LOC104825257, LOC104814112, LOC104807733,
TRNAI-AAU, LOC104802830, LOC104822334, LOC104812084, LOC104822889, LOC104799194, LOC104809242, LOC104816149, LOC104819127, LOC104805173, LOC104805923, LOC104811851, LOC104811725, LOC104802917, LOC104817647, LOC104816521, LOC104823935, LOC104816870, TRNAR-CCU, LOC104818099, LOC104805802, LOC104824740, LOC104827539, LOC104818188, LOC104801032,
LOC104820250, LOC104803096, LOC104819136, LOC104813764, LOC104809241, LOC104816496, LOC104810219, LOC104819802, LOC104804550, LOC104804478, LOC104806101, LOC104800765, LOC104823983, LOC104809007, LOC104810472, LOC104811904, LOC104816293, LOC104802503, LOC104804022, LOC104821753, LOC104822274, LOC104810301, LOC104806118, LOC104803772, LOC104826236,
LOC104809814, LOC104806090, LOC104807778, LOC104804322, LOC104814723, LOC104822362, LOC104810868, LOC104799082, LOC104823916, LOC104804311, LOC104809273, LOC104822500, LOC104820644, LOC104804782, TRNAS-GCU, LOC104804356, LOC104808808, LOC104815955, LOC104821752, LOC104808919, LOC104819207, LOC104813672, LOC104807357, LOC104811222, LOC104821467,
LOC104800090, LOC104819132, LOC104817599, LOC104823780, LOC104821790, LOC104820316, LOC104807367, LOC104806774, LOC104825664, LOC104805972, LOC104810554, LOC104803864, LOC104819558, LOC104817796, LOC104809201, LOC104811800, LOC104823284, LOC104819843, LOC104813512, LOC104815829, LOC104824447, LOC104805713, LOC104809221, LOC104809415, LOC104806242,
LOC104816338, LOC104826884, LOC104827466, LOC104805964, LOC104823975, LOC104810705, LOC104823043, LOC104804447, LOC104819208, LOC104811158, LOC104808933, LOC104823368, LOC104817357, LOC104810854, LOC104800952, LOC104815940, LOC104824109, LOC104820368, LOC104808169, LOC104811491, LOC104824416, LOC104822174, LOC104803584, LOC104826178, LOC104819856,
LOC104820347, LOC104802897, LOC104818475, LOC104824258, LOC104801058, LOC104815163, LOC104826672, LOC104806758, LOC104804396, LOC104823268, LOC104802408, LOC104809651, TRNAL-CAG, LOC104824719, LOC104808953, LOC104798699, LOC104802543, LOC104826294, LOC104826512, LOC104806499, LOC104817000, LOC104816390, LOC104823130, LOC104825552, LOC104810904,
LOC104811128, LOC104807334, LOC104804866, TRNAA-AGC, LOC104800873, LOC104821789, LOC104813115, LOC104818267, LOC104806568, LOC104820516, LOC104821774, LOC104809674, LOC104817526, LOC104805530, LOC104822428, LOC104824894, LOC104812819, LOC104825259, LOC104811479, LOC104824289, LOC104807834, LOC104812028, LOC104806518, LOC104811239, LOC104809128,
LOC104816869, LOC104818763, LOC104807212, LOC104809826, LOC104816570, LOC104803972, LOC104813037, LOC104810187, LOC104823900, LOC104813799, LOC104800647, LOC104826326, LOC104825761, LOC104807481, LOC104820354, LOC104806923, LOC104826782, LOC104813509, LOC104814137, LOC104823717, LOC104798757, LOC104819148, LOC104806578, LOC104807050, LOC104816614,
LOC104824548, LOC104826270, LOC104805787, LOC104811313, LOC104816776, LOC104804202, LOC104814516, LOC104815042, LOC104818289, LOC104822560, LOC104811714, LOC104820059, LOC104801927, LOC104818266, LOC104824223, LOC104802941, LOC104812214, LOC104826435, LOC104823187, LOC104819412, LOC104823435, LOC104817192, LOC104813027, LOC104822682, LOC104805916,
LOC104827159, LOC104805607, LOC104806393, LOC104811101, LOC104815264, LOC104799571, LOC104801238, LOC104810037, LOC104802551, LOC104817968, LOC104818720, LOC104818233, LOC104804319, LOC104811535, LOC104819650, LOC104818973, LOC104820713, LOC104812843, LOC104818922, LOC104809899, LOC104800931, LOC104808550, LOC104800289, LOC104825767, LOC104818972,
LOC104813587, LOC104821745, LOC104808024, LOC104821598, LOC104805971, LOC104820563, LOC104806418, LOC104812040, LOC104807463, LOC104812481, LOC104821848, LOC104823407, LOC104819068, LOC104826956, LOC104805159, LOC104824195, LOC104814646, LOC104812650, LOC104800473, LOC104818341, LOC104802970, LOC104803950, LOC104806271, LOC104812451, LOC104817892,
LOC104803251, LOC104807844, LOC104819087, LOC104807518, LOC104802304, LOC104812563, LOC104803866, LOC104827241, LOC104824054, LOC104825846, LOC104827757, LOC104825772, LOC104802200, LOC104823009, LOC104805584, LOC104816019, LOC104821941, LOC104805186, LOC104815421, LOC104824644, LOC104804175, LOC104804539, LOC104811488, LOC104818767, LOC104810562,
TRNAM-CAU, LOC104803966, LOC104824720, LOC104819027, LOC104817257, LOC104819353, LOC104803780, LOC104824019, LOC104825723, LOC104798690, LOC104801030, LOC104811564, LOC104808757, LOC104818197, LOC104817880, LOC104812382, LOC104819162, LOC104808624, LOC104820941, LOC104817238, LOC104826700, LOC104822314, LOC104804971, LOC104820769, LOC104804639,
LOC104819876, LOC104825092, LOC104808896, LOC104819725, LOC104821087, LOC104806502, LOC104825786, LOC104826968, LOC104799168, LOC104816738, LOC104802875, LOC104810601, LOC104801866, LOC104824943, LOC104804992, LOC104801236, LOC104809011, LOC104807647, LOC104806929, LOC104827315, LOC104820414, LOC104818288, LOC104803923, LOC104815722, LOC104801867,
LOC104824384, LOC104816588, LOC104801809, TRNAV-UAC, LOC104810252, LOC104799518, LOC104816380, LOC104809821, LOC104803801, LOC104814089, LOC104816873, LOC104824099, LOC104812666, LOC104800242, LOC104809746, LOC104807519, LOC104823974, LOC104822408, LOC104802575, LOC104823915, LOC104801226, LOC104813831, LOC104807049, LOC104823217, LOC104806534,
LOC104823209, LOC104818506, LOC104803471, LOC104827348, LOC104815839, LOC104810827, LOC104805141, LOC104811124, LOC104814653, LOC104822546, LOC104800885, LOC104822341, LOC104811100, LOC104827332, LOC104818665, LOC104806226, LOC104811971, LOC104819588, LOC104802262, LOC104816349, LOC104809305, LOC104821630, LOC104802095, LOC104817190, LOC104813435,
LOC104825496, TRNAV-AAC, LOC104810869, LOC104822632, LOC104816678, LOC104819072, LOC104799440, LOC104819714, LOC104801531, LOC104814942, LOC104816039, LOC104803887, LOC104822000, LOC104827373, LOC104812778, LOC104806600, LOC104824823, LOC104816668, LOC104814687, LOC104798537, LOC104801375, LOC104827463, LOC104814749, LOC104808922, LOC104805853,
LOC104812465, LOC104816425, LOC104805772, LOC104826130, LOC104802030, LOC104812870, LOC104803515, LOC104808423, LOC104800777, LOC104823137, LOC104821356, LOC104799258, LOC104807140, LOC104810759, LOC104822186, LOC104798617, LOC104814360, LOC104801292, LOC104821492, LOC104801047, LOC104822726, LOC104821468, TRNAT-AGU, LOC104825121, LOC104807436,
LOC104819530, LOC104809304, LOC104824830, LOC104803250, LOC104803572, LOC104821420, LOC104824220, LOC104822494, LOC104801547, LOC104807161, LOC104802916, LOC104816167, LOC104814210, LOC104816292, LOC104803379, LOC104810473, LOC104821414, TRNAA-CGC, LOC104798674, LOC104826751, LOC104799087, LOC104803324, LOC104800863, LOC104823684, LOC104802418,
LOC104818227, LOC104810954, LOC104825284, LOC104798518, LOC104808122, LOC104798939, LOC104816984, LOC104816152, LOC104821441, LOC104817827, LOC104823426, LOC104804405, LOC104825142, LOC104824251, LOC104818219, LOC104813597, LOC104805822, LOC104821458, LOC104805494, LOC104824676, LOC104810205, LOC104827641, LOC104821515, LOC104808863, LOC104820878,
LOC104812898, LOC104819489, LOC104815280, LOC104812769, LOC104812725, LOC104799976, TRNAV-CAC, LOC104818770, LOC104806775, LOC104804094, LOC104826085, LOC104826098, LOC104815875, LOC104819651, LOC104812138, LOC104825449, LOC104820637, LOC104804784, LOC104815050, LOC104799850, LOC104816813, LOC104800293, LOC104805158, LOC104811534, LOC104815581,
LOC104826376, LOC104823689, LOC104826957, LOC104822532, LOC104799687, LOC104827228, LOC104820479, LOC104799449, LOC104800091, LOC104807459, LOC104802993, LOC104807033, LOC104813011, LOC104806672, LOC104825453, LOC104821724, LOC104806576, LOC104824315, LOC104823215
